Pathway: Alanine, aspartate and glutamate metabolism - Erythrobacter mangrovi
KEGG pathway emv00250
Organism: Erythrobacter mangrovi (Prokaryotes > Bacteria > Alphaproteobacteria > Erythrobacter)
The steps and any description are KEGG's general ones. This genome's genes are matched to them by orthology.
Only part of this genome's gene assignments is listed here.
Class: Metabolism > Amino acid metabolism

[Reactions]
- Succinate semialdehyde => Succinate. Succinate semialdehyde + NAD+ + H2O <=> Succinate + NADH + H+ (R00713, EC 1.2.1.16). Catalysed by succinate-semialdehyde dehydrogenase / glutarate-semialdehyde dehydrogenase: HQR01_08240.
- Succinate semialdehyde => Succinate. Succinate semialdehyde + NADP+ + H2O <=> Succinate + NADPH + H+ (R00714, EC 1.2.1.16, 1.2.1.79). Catalysed by succinate-semialdehyde dehydrogenase / glutarate-semialdehyde dehydrogenase: HQR01_08240.
- L-Glutamate <=> Ammonia + 2-Oxoglutarate. L-Glutamate + NAD+ + H2O <=> 2-Oxoglutarate + Ammonia + NADH + H+ (R00243, EC 1.4.1.2). Catalysed by glutamate dehydrogenase: HQR01_05155.
- L-Glutamate <=> Ammonia + 2-Oxoglutarate. L-Glutamate + NADP+ + H2O <=> 2-Oxoglutarate + Ammonia + NADPH + H+ (R00248, EC 1.4.1.13, 1.4.1.4). Catalysed by glutamate dehydrogenase (NADP+): gdhA (HQR01_11415); glutamate synthase (NADPH) large chain: gltB (HQR01_04925); glutamate synthase (NADPH) small chain: HQR01_04930.
- L-Glutamine + 2-Oxoglutarate => L-Glutamate. 2 L-Glutamate + NADP+ <=> L-Glutamine + 2-Oxoglutarate + NADPH + H+ (R00114, EC 1.4.1.13). Catalysed by glutamate synthase (NADPH) large chain: gltB; glutamate synthase (NADPH) small chain: HQR01_04930.
- L-Glutamate => L-Glutamine. ATP + L-Glutamate + Ammonia <=> ADP + Orthophosphate + L-Glutamine (R00253, EC 6.3.1.2). Catalysed by glutamine synthetase: glnA (HQR01_01535), HQR01_08175, HQR01_08190.
- L-Glutamine => Ammonia + L-Glutamate. L-Glutamine + H2O <=> L-Glutamate + Ammonia (R00256, EC 3.5.1.2, 6.3.5.5). Catalysed by carbamoyl-phosphate synthase large subunit: carB (HQR01_09090); carbamoyl-phosphate synthase small subunit: carA (HQR01_09080); phosphoribosylformylglycinamidine synthase subunit PurQ / glutaminase: purQ (HQR01_00680).
- L-Glutamine => Carbamoyl phosphate. 2 ATP + L-Glutamine + HCO3- + H2O <=> 2 ADP + Orthophosphate + L-Glutamate + Carbamoyl phosphate (R00575, EC 6.3.5.5). Catalysed by carbamoyl-phosphate synthase large subunit: carB; carbamoyl-phosphate synthase small subunit: carA.
- L-Glutamine => D-Glucosamine 6-phosphate. L-Glutamine + D-Fructose 6-phosphate <=> L-Glutamate + D-Glucosamine 6-phosphate (R00768, EC 2.6.1.16). Catalysed by glutamine---fructose-6-phosphate transaminase (isomerizing): glmS (HQR01_00690).
- L-Glutamine => 5-Phosphoribosylamine. 5-Phosphoribosylamine + Diphosphate + L-Glutamate <=> L-Glutamine + 5-Phospho-alpha-D-ribose 1-diphosphate + H2O (R01072, EC 2.4.2.14). Catalysed by amidophosphoribosyltransferase: HQR01_10280.
- (S)-1-Pyrroline-5-carboxylate <=> L-Glutamate. (S)-1-Pyrroline-5-carboxylate + NAD+ + 2 H2O <=> L-Glutamate + NADH + H+ (R00707, EC 1.2.1.88). Catalysed by RHH-type transcriptional regulator, proline utilization regulon repressor / proline dehydrogenase / delta 1-pyrroline-5-carboxylate dehydrogenase: putA (HQR01_04090).
- (S)-1-Pyrroline-5-carboxylate <=> L-Glutamate. (S)-1-Pyrroline-5-carboxylate + NADP+ + 2 H2O <=> L-Glutamate + NADPH + H+ (R00708, EC 1.2.1.88). Catalysed by RHH-type transcriptional regulator, proline utilization regulon repressor / proline dehydrogenase / delta 1-pyrroline-5-carboxylate dehydrogenase: putA.
- Pyruvate => L-Alanine. L-Alanine + NAD+ + H2O <=> Pyruvate + Ammonia + NADH + H+ (R00396, EC 1.4.1.1). Catalysed by alanine dehydrogenase: ald (HQR01_04685).
- L-Aspartate => Oxaloacetate. L-Aspartate + H2O + Oxygen <=> Oxaloacetate + Ammonia + Hydrogen peroxide (R00357, EC 1.4.3.16). Catalysed by L-aspartate oxidase: nadB (HQR01_04445).
- L-Asparagine => L-Aspartate. L-Asparagine + H2O <=> L-Aspartate + Ammonia (R00485, EC 3.5.1.1). Catalysed by L-asparaginase: HQR01_01080; L-asparaginase / beta-aspartyl-peptidase: HQR01_03695.
- L-Aspartate <=> L-Asparagine. ATP + L-Aspartate + L-Glutamine + H2O <=> AMP + Diphosphate + L-Asparagine + L-Glutamate (R00578, EC 6.3.5.4). Catalysed by asparagine synthase (glutamine-hydrolysing): HQR01_05290, HQR01_10120.
- L-Aspartate => N6-(1,2-Dicarboxyethyl)-AMP. GTP + IMP + L-Aspartate <=> GDP + Orthophosphate + N6-(1,2-Dicarboxyethyl)-AMP (R01135, EC 6.3.4.4). Catalysed by adenylosuccinate synthase: HQR01_01150.
- N6-(1,2-Dicarboxyethyl)-AMP => Fumarate. N6-(1,2-Dicarboxyethyl)-AMP <=> Fumarate + AMP (R01083, EC 4.3.2.2). Catalysed by adenylosuccinate lyase: HQR01_10930.
- L-Aspartate => N-Carbamoyl-L-aspartate. Carbamoyl phosphate + L-Aspartate <=> Orthophosphate + N-Carbamoyl-L-aspartate (R01397, EC 2.1.3.2). Catalysed by aspartate carbamoyltransferase catalytic subunit: HQR01_12005.
- L-Aspartate => N-(L-Arginino)succinate. ATP + L-Citrulline + L-Aspartate <=> AMP + Diphosphate + N-(L-Arginino)succinate (R01954, EC 6.3.4.5). Catalysed by argininosuccinate synthase: HQR01_11205.
- N-(L-Arginino)succinate => Fumarate. N-(L-Arginino)succinate <=> Fumarate + L-Arginine (R01086, EC 4.3.2.1). Catalysed by argininosuccinate lyase: argH (HQR01_01100).
